Fructose and mannose metabolism in Intrasporangium oryzae NRRL B 24470
Subsystem of EMBL GEMs Intrasporangium oryzae NRRL B 24470, a genome-scale metabolic model of Intrasporangium oryzae NRRL B 24470. It holds 3 reactions and 2 genes.
The model file names no subsystems; reactions are grouped by the subsystem or pathway that their identifiers have in BiGG, VMH, KEGG or MetaCyc, so a group may be only a fragment of its pathway.

1. D Fructose 1 phosphate D glyceraldehyde 3 phosphate lyase (FBA2), EC 4.1.2.13
   D-Fructose 1-phosphate ⇌ Dihydroxyacetone phosphate + D-Glyceraldehyde  (cytosol)
   Genes: WP_034802293.1

2. Mannose 1 phosphate guanylyltransferase (MAN1PT), EC 2.7.7.13
   GTP + H+ + D-Mannose 1-phosphate → GDP-D-mannose + Diphosphate  (cytosol)
   Genes: WP_034806709.1

3. L-rhamnose transport via proton symport (RMNt)
   H+ [extracellular space] + L-Rhamnose [extracellular space] → H+ [cytosol] + L-Rhamnose [cytosol]